Nitrogen metabolism in Candida orthopsilosis (strain 90-125)
Subsystem of Path2Models BMID000000142508, a genome-scale metabolic model of Candida orthopsilosis (strain 90-125). It holds 8 reactions and 7 genes.
The model assigns no subsystems; reactions are grouped by the KEGG pathway of their KEGG reaction, so a group may be only a fragment of its pathway. Arrows are two-way because the pipeline did not curate directions.

- H(+) + L-glutamine zwitterion + ADP + phosphate ⇌ NH4(+) + ATP + L-glutamate in the intracellular. L-Glutamate:ammonia ligase (ADP-forming) (EC 6.3.1.2), encoded by GLN1.
- H(+) + 2-oxoglutarate + L-glutamine zwitterion + NADPH ⇌ NADP(+) + 2 L-glutamate in the intracellular. L-Glutamate:NADP+ oxidoreductase (transaminating) (EC 1.4.1.13), encoded by GLT1 or GDH3 or GDH2.
- H(+) + NADH(2-) + 2-oxoglutarate + L-glutamine zwitterion ⇌ NAD(+) + 2 L-glutamate in the intracellular. L-glutamate:NAD+ oxidoreductase (transaminating) (EC 1.4.1.14), encoded by GLT1 or GDH3 or GDH2.
- H2O + NAD(+) + L-glutamate ⇌ H(+) + NADH(2-) + NH4(+) + 2-oxoglutarate in the intracellular. L-glutamate:NAD+ oxidoreductase (deaminating) (EC 1.4.1.2, 1.4.1.3, 1.4.1.4), encoded by GDH2 or GDH3 or GLT1.
- H2O + NADP(+) + L-glutamate ⇌ H(+) + NH4(+) + 2-oxoglutarate + NADPH in the intracellular. L-Glutamate:NADP+ oxidoreductase (deaminating) (EC 1.4.1.13, 1.4.1.2, 1.4.1.3, 1.4.1.4), encoded by GDH3 or GLT1 or GDH2.
- formamide + H2O ⇌ NH4(+) + formate in the intracellular. Formamide amidohydrolase (EC 3.5.1.49), encoded by CORT_0C04340.
- H(+) + nitrite + H2O + flavin mononucleotide + acetaldehyde ⇌ FMNH2 + nitroethane + dioxygen in the intracellular. ethylnitronate:oxygen 2-oxidoreductase (nitrite-forming) (EC 1.13.12.16), encoded by CORT_0G03480.
- H(+) + bicarbonate ⇌ CO(2) + H2O in the intracellular. carbonate hydro-lyase (carbon-dioxide-forming) (EC 1.6.5.4, 4.2.1.1), encoded by NCE103.